Pathway: Arginine and proline metabolism - Seriola lalandi dorsalis (Yellowtail amberjack)
KEGG pathway slal00330
Organism: Seriola lalandi dorsalis (Yellowtail amberjack) (Eukaryotes > Animals > Fishes > other Teleostei)
Projected from a reference pathway through KEGG orthologs, so not all of it need apply to this organism.
Class: Metabolism > Amino acid metabolism

[Proline metabolism (module M00972, complete in this genome)]
(1) L-Ornithine <=> L-Glutamate 5-semialdehyde. L-Ornithine + 2-Oxoglutarate <=> L-Glutamate 5-semialdehyde + L-Glutamate (R00667, EC 2.6.1.13). Catalysed by ornithine--oxo-acid transaminase: oat (111660220).
(2) L-Glutamate 5-semialdehyde <=> (S)-1-Pyrroline-5-carboxylate. L-Glutamate 5-semialdehyde <=> (S)-1-Pyrroline-5-carboxylate + H2O (R03314). Non-enzymatic.
(3) (S)-1-Pyrroline-5-carboxylate <=> L-Proline. L-Proline + NAD+ <=> (S)-1-Pyrroline-5-carboxylate + NADH + H+ (R01248, EC 1.5.1.2). Catalysed by pyrroline-5-carboxylate reductase: pycr1b (111666733), pycr3 (111671773), pycr1a (111657718). Alternatively: L-Proline + NADP+ <=> (S)-1-Pyrroline-5-carboxylate + NADPH + H+ (R01251, EC 1.5.1.2). Catalysed by pyrroline-5-carboxylate reductase: pycr1b, pycr3, pycr1a.
(4) L-Proline => (S)-1-Pyrroline-5-carboxylate. L-Proline + Quinone <=> (S)-1-Pyrroline-5-carboxylate + Hydroquinone (R01253, EC 1.5.5.2). Catalysed by proline dehydrogenase: prodha (111664813), prodhb (111663083).

[Creatine pathway (module M00047, complete in this genome)]
(1) L-Arginine <=> Guanidinoacetate. L-Arginine + Glycine <=> L-Ornithine + Guanidinoacetate (R00565, EC 2.1.4.1). Catalysed by glycine amidinotransferase: gatm (111656863).
(2) Guanidinoacetate => Creatine. S-Adenosyl-L-methionine + Guanidinoacetate <=> S-Adenosyl-L-homocysteine + Creatine (R01883, EC 2.1.1.2). Catalysed by guanidinoacetate N-methyltransferase: gamt (111670011).
(3) Creatine => Phosphocreatine. ATP + Creatine <=> ADP + Phosphocreatine (R01881, EC 2.7.3.2). Catalysed by creatine kinase: 111650440, ckmt2a (111666013), ckba (111659882), 111645967, 111651676; creatine kinase M-type: ckmb (111662238), 111651405, ckma (111663541).
(4) Phosphocreatine => Creatinine. Phosphocreatine <=> Creatinine + Orthophosphate (R07420). Non-enzymatic.

[Proline biosynthesis, glutamate => proline (module M00015, complete in this genome)]
(1) L-Glutamate => L-Glutamyl 5-phosphate. ATP + L-Glutamate <=> ADP + L-Glutamyl 5-phosphate (R00239, EC 2.7.2.11). Catalysed by delta-1-pyrroline-5-carboxylate synthetase: aldh18a1 (111657077), 111659006.
(2) L-Glutamyl 5-phosphate => L-Glutamate 5-semialdehyde. L-Glutamate 5-semialdehyde + Orthophosphate + NADP+ <=> L-Glutamyl 5-phosphate + NADPH + H+ (R03313, EC 1.2.1.41). Catalysed by delta-1-pyrroline-5-carboxylate synthetase: aldh18a1, 111659006.
(3) L-Glutamate 5-semialdehyde <=> (S)-1-Pyrroline-5-carboxylate. L-Glutamate 5-semialdehyde <=> (S)-1-Pyrroline-5-carboxylate + H2O (R03314). Non-enzymatic.
(4) (S)-1-Pyrroline-5-carboxylate <=> L-Proline. Reaction R01251 (pycr1b, pycr3, pycr1a), as in step 3 of module M00972.

[Polyamine biosynthesis, arginine => ornithine => putrescine (module M00134, complete in this genome)]
(1) L-Arginine => L-Ornithine. L-Arginine + H2O <=> L-Ornithine + Urea (R00551, EC 3.5.3.1). Catalysed by arginase: arg1 (111657045), 111670607, arg2 (111646803).
(2) L-Ornithine => Putrescine. L-Ornithine <=> Putrescine + CO2 (R00670, EC 4.1.1.17). Catalysed by ornithine decarboxylase: odc1 (111645548).

[GABA biosynthesis, eukaryotes, putrescine => GABA (module M00135, complete in this genome)]
(1) Putrescine => N-Acetylputrescine. Reaction R01156. No gene is listed for this step.
(2) N-Acetylputrescine => N4-Acetylaminobutanal. N-Acetylputrescine + H2O + Oxygen <=> N4-Acetylaminobutanal + Ammonia + Hydrogen peroxide (R04025, EC 1.4.3.4). Catalysed by monoamine oxidase: 111649766, maoa (111644575).
(3) N4-Acetylaminobutanal => 4-Acetamidobutanoate. N4-Acetylaminobutanal + NAD+ + H2O <=> 4-Acetamidobutanoate + NADH + H+ (R05050, EC 1.2.1.3). Catalysed by aldehyde dehydrogenase (NAD+): 111665465, 111665468, aldh3a2b (111647480), aldh2 (111664168), aldh16a1 (111662488); aldehyde dehydrogenase family 9 member A1: aldh9a1a.1 (111662617), aldh9a1b (111670534); aldehyde dehydrogenase family 7 member A1: aldh7a1 (111650170).
(4) 4-Acetamidobutanoate => 4-Aminobutanoate. Reaction R01987. No gene is listed for this step.

[Polyamine biosynthesis, arginine => agmatine => putrescine => spermidine (module M00133, partly present)]
(1) L-Arginine => Agmatine. Reaction R00566. No gene is listed for this step.
(2) Agmatine => Putrescine. Reaction R01157. No gene is listed for this step.
(3) New starting compound: S-Adenosyl-L-methionine => S-Adenosylmethioninamine. S-Adenosyl-L-methionine + H+ <=> S-Adenosylmethioninamine + CO2 (R00178, EC 4.1.1.50). Catalysed by S-adenosylmethionine decarboxylase: amd1 (111645209).
(4) S-Adenosylmethioninamine + Putrescine => Spermidine. S-Adenosylmethioninamine + Putrescine <=> 5'-Methylthioadenosine + Spermidine (R01920, EC 2.5.1.16). Catalysed by spermidine synthase: srm (111670590).

[Further reactions]
- L-Glutamate 5-semialdehyde => L-Glutamate. L-Glutamate 5-semialdehyde + NADP+ + H2O <=> L-Glutamate + NADPH + H+ (R13148, EC 1.2.1.88). Catalysed by 1-pyrroline-5-carboxylate dehydrogenase: aldh4a1 (111656525).
- L-Arginine => N(omega)-Hydroxyarginine. L-Arginine + Oxygen + NADPH + H+ <=> N(omega)-Hydroxyarginine + NADP+ + H2O (R00558, EC 1.14.13.39). Catalysed by nitric-oxide synthase, brain: nos1 (111663111).
- N(omega)-Hydroxyarginine => Nitric oxide. NADPH + 2 N(omega)-Hydroxyarginine + 2 Oxygen + H+ <=> NADP+ + 2 Nitric oxide + 2 L-Citrulline + 2 H2O (R00111, EC 1.14.13.39). Catalysed by nitric-oxide synthase, brain: nos1.
- 4-Guanidinobutanoate <=> 4-Aminobutanoate. 4-Guanidinobutanoate + H2O <=> 4-Aminobutanoate + Urea (R01990, EC 3.5.3.7). Catalysed by taurocyamine/4-guanidinobutanoate/3-guanidinopropanoate hydrolase: agmat (111669359), 111662177.
- 4-Aminobutanoate => 4-Guanidinobutanoate. L-Arginine + 4-Aminobutanoate <=> L-Ornithine + 4-Guanidinobutanoate (R01989, EC 2.1.4.1). Catalysed by glycine amidinotransferase: gatm.
- 4-Aminobutanoate => Homocarnosine. Homocarnosine + H2O <=> 4-Aminobutanoate + L-Histidine (R01992, EC 3.4.13.18). Catalysed by cytosolic nonspecific dipeptidase: cndp2 (111657615).
- Putrescine => 4-Aminobutyraldehyde. Putrescine + Oxygen + H2O <=> 4-Aminobutyraldehyde + Ammonia + Hydrogen peroxide (R01151, EC 1.4.3.22). Catalysed by diamine oxidase: aoc1 (111657042).
- 4-Aminobutyraldehyde => 4-Aminobutanoate. 4-Aminobutyraldehyde + NADP+ + H2O <=> 4-Aminobutanoate + NADPH + H+ (R01986, EC 1.2.1.3). Catalysed by aldehyde dehydrogenase (NAD+): 111665465, 111665468, aldh3a2b, aldh2, aldh16a1; aldehyde dehydrogenase family 9 member A1: aldh9a1a.1, aldh9a1b; aldehyde dehydrogenase family 7 member A1: aldh7a1.
- 4-Aminobutyraldehyde => 4-Aminobutanoate. 4-Aminobutyraldehyde + NAD+ + H2O <=> 4-Aminobutanoate + NADH + H+ (R02549, EC 1.2.1.3). Catalysed by aldehyde dehydrogenase (NAD+): 111665465, 111665468, aldh3a2b, aldh2, aldh16a1; aldehyde dehydrogenase family 9 member A1: aldh9a1a.1, aldh9a1b; aldehyde dehydrogenase family 7 member A1: aldh7a1.
- Putrescine => N-Acetylputrescine. Acetyl-CoA + Putrescine <=> CoA + N-Acetylputrescine (R01154, EC 2.3.1.57). Catalysed by diamine N-acetyltransferase: sat2a.1 (111647121), sat2b (111653908), 111666257, sat1 (111647294).
- S-Adenosylmethioninamine + Spermidine => Spermine. S-Adenosylmethioninamine + Spermidine <=> 5'-Methylthioadenosine + Spermine (R02869, EC 2.5.1.22). Catalysed by spermine synthase: sms (111666195).
- Spermine => Spermidine. Spermine + Oxygen + H2O <=> Spermidine + 3-Aminopropanal + Hydrogen peroxide (R09076, EC 1.5.3.16). Catalysed by spermine oxidase: smox (111670424).
- L-Glutamate 5-semialdehyde => L-Glutamate. L-Glutamate 5-semialdehyde + NAD+ + H2O <=> L-Glutamate + NADH + H+ (R00245, EC 1.2.1.88). Catalysed by 1-pyrroline-5-carboxylate dehydrogenase: aldh4a1.
- (S)-1-Pyrroline-5-carboxylate => L-Glutamate. (S)-1-Pyrroline-5-carboxylate + NAD+ + 2 H2O <=> L-Glutamate + NADH + H+ (R00707, EC 1.2.1.88). Catalysed by 1-pyrroline-5-carboxylate dehydrogenase: aldh4a1.
- L-Proline => Hydroxyproline. L-Proline + 2-Oxoglutarate + Oxygen <=> Hydroxyproline + Succinate + CO2 (R01252, EC 1.14.11.2). Catalysed by prolyl 4-hydroxylase: p4ha3 (111650663), 111672740, p4ha2 (111672119), 111664374, p4ha1b (111663772).
- Hydroxyproline => L-1-Pyrroline-3-hydroxy-5-carboxylate. Hydroxyproline + Quinone <=> L-1-Pyrroline-3-hydroxy-5-carboxylate + Hydroquinone (R03295, EC 1.5.5.3). Catalysed by hydroxyproline dehydrogenase: prodh2 (111658668).
- L-1-Pyrroline-3-hydroxy-5-carboxylate => Hydroxyproline. Hydroxyproline + NAD+ <=> L-1-Pyrroline-3-hydroxy-5-carboxylate + NADH + H+ (R03291, EC 1.5.1.2). Catalysed by pyrroline-5-carboxylate reductase: pycr1b, pycr3, pycr1a.
- L-1-Pyrroline-3-hydroxy-5-carboxylate => Hydroxyproline. Hydroxyproline + NADP+ <=> L-1-Pyrroline-3-hydroxy-5-carboxylate + NADPH + H+ (R03293, EC 1.5.1.2). Catalysed by pyrroline-5-carboxylate reductase: pycr1b, pycr3, pycr1a.
- L-4-Hydroxyglutamate semialdehyde => L-erythro-4-Hydroxyglutamate. L-erythro-4-Hydroxyglutamate + NADH + H+ <=> L-4-Hydroxyglutamate semialdehyde + NAD+ + H2O (R05051, EC 1.2.1.88). Catalysed by 1-pyrroline-5-carboxylate dehydrogenase: aldh4a1.
- L-erythro-4-Hydroxyglutamate => (4R)-4-Hydroxy-2-oxoglutarate. L-erythro-4-Hydroxyglutamate + 2-Oxoglutarate <=> (4R)-4-Hydroxy-2-oxoglutarate + L-Glutamate (R05052, EC 2.6.1.1). Catalysed by aspartate aminotransferase, cytoplasmic: got1 (111654659), got1l1 (111644964), 111656203; aspartate aminotransferase, mitochondrial: got2 (111646268).
- (4R)-4-Hydroxy-2-oxoglutarate => Glyoxylate + Pyruvate. (4R)-4-Hydroxy-2-oxoglutarate <=> Pyruvate + Glyoxylate (R00471, EC 4.1.3.16). Catalysed by 4-hydroxy-2-oxoglutarate aldolase: hoga1 (111665639).
- L-1-Pyrroline-3-hydroxy-5-carboxylate => L-erythro-4-Hydroxyglutamate. L-1-Pyrroline-3-hydroxy-5-carboxylate + NAD+ + 2 H2O <=> L-erythro-4-Hydroxyglutamate + NADH + H+ (R04444, EC 1.2.1.88). Catalysed by 1-pyrroline-5-carboxylate dehydrogenase: aldh4a1.
- L-1-Pyrroline-3-hydroxy-5-carboxylate => L-erythro-4-Hydroxyglutamate. L-1-Pyrroline-3-hydroxy-5-carboxylate + NADP+ + 2 H2O <=> L-erythro-4-Hydroxyglutamate + NADPH + H+ (R04445, EC 1.2.1.88). Catalysed by 1-pyrroline-5-carboxylate dehydrogenase: aldh4a1.
- D-Proline => 1-Pyrroline-2-carboxylate. D-Proline + Oxygen <=> 1-Pyrroline-2-carboxylate + Hydrogen peroxide (R02894, EC 1.4.3.3). Catalysed by D-amino-acid oxidase: dao (111660352).
- Peptide => L-Proline. Peptide + H2O <=> L-Proline + Peptide (R00135, EC 3.4.11.5). Catalysed by cytosol aminopeptidase: lap3 (111657348).
- trans-3-Hydroxy-L-proline => 1-Pyrroline-2-carboxylate. trans-3-Hydroxy-L-proline <=> 1-Pyrroline-2-carboxylate + H2O (R04374, EC 4.2.1.77). Catalysed by trans-L-3-hydroxyproline dehydratase: l3hypdh (111652661).

[Compounds on the reference map, across all species]
Peptide; S-Adenosyl-L-methionine; Pyruvate; L-Glutamate; Glyoxylate; L-Arginine; L-Ornithine; Urea; Putrescine; L-Proline; Agmatine; Sarcosine; p-Coumaroyl-CoA; Creatine; Spermidine; 4-Aminobutanoate; Feruloyl-CoA; 5-Aminopentanoate; N-Carbamoylputrescine; L-Aspartate 4-semialdehyde; Nitric oxide; 4-Aminobutyraldehyde; Guanidinoacetate; Spermine; D-Proline; Creatinine; Homocarnosine; 1,3-Diaminopropane; 4-Guanidinobutanoate; N-Carbamoylsarcosine; 5-Amino-2-oxopentanoic acid; S-Adenosylmethioninamine; Hydroxyproline; L-Glutamate 5-semialdehyde; N-Acetyl-L-glutamate 5-semialdehyde; Nopaline; Phosphocreatine; N-Methylhydantoin; 4-Guanidinobutanal; N-Acetylputrescine; 4-Acetamidobutanoate; 4-Guanidinobutanamide; Phosphoguanidinoacetate; L-Glutamyl 5-phosphate; N2-Succinyl-L-arginine; Norspermidine; N2-Succinyl-L-ornithine; 1-Pyrroline-2-carboxylate; 5-Guanidino-2-oxopentanoate; (S)-1-Pyrroline-5-carboxylate; Octopine; L-1-Pyrroline-3-hydroxy-5-carboxylate; trans-3-Hydroxy-L-proline; N-Succinyl-L-glutamate; N-Succinyl-L-glutamate 5-semialdehyde; N(omega)-Hydroxyarginine; N4-Acetylaminobutanal; L-4-Hydroxyglutamate semialdehyde; L-Arginine phosphate; (4R)-4-Hydroxy-2-oxoglutarate; L-erythro-4-Hydroxyglutamate; Feruloylputrescine; gamma-L-Glutamylputrescine; gamma-Glutamyl-gamma-aminobutyraldehyde; 4-(L-gamma-Glutamylamino)butanoate; Carboxyspermidine; Carboxynorspermidine; p-Coumaroylputrescine; cis-3-Hydroxy-L-proline

[Modules complete in this genome]
- Polyamine biosynthesis, arginine => ornithine => putrescine (M00134)
- GABA biosynthesis, eukaryotes, putrescine => GABA (M00135)
- Creatine pathway (M00047)
- Proline biosynthesis, glutamate => proline (M00015)
- Proline degradation, proline => glutamate (M00970)
- Proline metabolism (M00972)

[Related pathways]
- Citrate cycle (TCA cycle); Arginine biosynthesis; Alanine, aspartate and glutamate metabolism; Glycine, serine and threonine metabolism; Cysteine and methionine metabolism; Lysine degradation; beta-Alanine metabolism; D-Amino acid metabolism; Glutathione metabolism; Glyoxylate and dicarboxylate metabolism; Butanoate metabolism; Pantothenate and CoA biosynthesis
